Organism: Cognatishimia maritima. Proteins placed by automatic annotation (unreviewed entries).

Sub-pathway: alpha-ribazole from 5,6-dimethylbenzimidazole
Step 1 of 2: nicotinate-nucleotide--dimethylbenzimidazole phosphoribosyltransferase (EC 2.4.2.21). Genes: cobT (SAMN04488044_3057, A0A1M5V2Y2)
  5,6-dimethylbenzimidazole + nicotinate beta-D-ribonucleotide = alpha-ribazole 5'-phosphate + nicotinate + H(+) [RHEA:11196]

Pathway: alpha-ribazole biosynthesis (nucleoside biosynthesis) in Cognatishimia maritima.
